Organism: Actibacterium EMB200-NS6, genome GCF_001305615.1 (Alphaproteobacteria); 12 of 16 orthologous groups of one pathway present.

- GltA, Citrate synthase (COG0372; EC 2.3.3.16): TQ29_RS10630 (WP_037208420.1, 431 aa)
  oxaloacetate + acetyl-CoA + H2O = citrate + CoA + H(+)
- AcnA, Aconitase A (COG1048; EC 4.2.1.3): TQ29_RS07945 (WP_054538717.1, 917 aa)
  citrate = D-threo-isocitrate
- Icd, Isocitrate dehydrogenase (COG0538; EC 1.1.1.42): TQ29_RS09205 (WP_037206667.1, 404 aa)
  D-threo-isocitrate + NADP(+) = 2-oxoglutarate + CO2 + NADPH
- LeuB, Isocitrate dehydrogenase (COG0473; EC 1.1.1.42): TQ29_RS01310 (WP_054537722.1, 368 aa)
  D-threo-isocitrate + NADP(+) = 2-oxoglutarate + CO2 + NADPH
- SucA, 2-oxoglutarate dehydrogenase complex, dehydrogenase (E1) component (COG0567; EC 1.2.4.2): TQ29_RS02405 (WP_054537867.1, 986 aa)
  N(6)-[(R)-lipoyl]-L-lysyl-[protein] + 2-oxoglutarate + H(+) = N(6)-[(R)-S(8)-succinyldihydrolipoyl]-L-lysyl-[protein] + CO2
- SucD, Succinyl-CoA synthetase, alpha subunit (COG0074; EC 6.2.1.5): TQ29_RS02410 (WP_037209641.1, 293 aa)
  succinate + ATP + CoA = succinyl-CoA + ADP + phosphate
- SucC, Succinyl-CoA synthetase, beta subunit (COG0045; EC 6.2.1.5): TQ29_RS02420 (WP_054537869.1, 397 aa)
  succinate + ATP + CoA = succinyl-CoA + ADP + phosphate
- SdhA, Succinate dehydrogenase, flavoprotein subunit (COG1053; EC 1.3.5.1): TQ29_RS02465 (WP_054537874.1, 601 aa), TQ29_RS14725 (WP_037209810.1, 580 aa), TQ29_RS15735 (WP_162231834.1, 565 aa), TQ29_RS17505 (WP_054540217.1, 538 aa), TQ29_RS17595 (WP_054540230.1, 547 aa)
  a quinone + succinate = fumarate + a quinol
- SdhB/FrdB, Succinate dehydrogenase, Fe-S protein subunit (COG0479; EC 1.3.5.1): TQ29_RS02470 (WP_037209622.1, 259 aa)
  a quinone + succinate = fumarate + a quinol
- FumC, Fumarase hydratase, class II (COG0114; EC 4.2.1.2): TQ29_RS12295 (WP_054539402.1, 464 aa)
  (S)-malate = fumarate + H2O
- Mdh, Malate dehydrogenase (COG0039; EC 1.1.1.37): TQ29_RS02425 (WP_054537870.1, 320 aa), TQ29_RS05980 (WP_054538418.1, 310 aa)
  (S)-malate + NAD(+) = oxaloacetate + NADH + H(+)
- AllD, Malate dehydrogenase (COG2055; EC 1.1.1.37): TQ29_RS12665 (WP_162231827.1, 345 aa)
  (S)-malate + NAD(+) = oxaloacetate + NADH + H(+)
Not found in this genome: AcnB (COG1049), IcdM (COG2838), TtdA (COG1951), FumA (COG1838)

Pathway or system: TCA cycle.
